# RNA processing > pre-mRNA splicing > U2-type-intron-specific major spliceosome > U5 small nuclear ribonucleoprotein particle (snRNP) > protein factor (SNU114/U5-116kDa)

Organism: Olea europaea
Source: MapMan bin assignment (PLAZA 5.0)

Genes assigned to this bin (1):
- Oeu012220.1

Identifier: 16.2.1.4.2
Parent bin: RNA processing > pre-mRNA splicing > U2-type-intron-specific major spliceosome > U5 small nuclear ribonucleoprotein particle (snRNP)
